DUMP biosynthesis in Flavobacterium cheongpyeongense

Class: Pyrimidine metabolism. Proteins placed by automatic annotation (unreviewed entries).

Sub-pathway: dUMP from dCTP
Step 1 of 1: dCTP deaminase (dUMP-forming) (EC 3.5.4.30). Genes: dcd (DMB65_02445, A0A2V4BSW8)
  dCTP + 2 H2O = dUMP + NH4(+) + diphosphate [RHEA:19205]

Sub-pathway: dUMP from dCTP (dUTP route)
Step 2 of 2: dUTP diphosphatase (EC 3.6.1.23). Genes: dut (DMB65_16845, A0A2V4BNY0)
  dUTP + H2O = dUMP + diphosphate + H(+) [RHEA:10248]
